Pathway: Sulfur relay system - Mariniplasma anaerobium
KEGG pathway manr04122
Organism: Mariniplasma anaerobium (Prokaryotes > Bacteria > Mycoplasmatota > Mariniplasma)
Projected from a reference pathway through KEGG orthologs, so not all of it need apply to this organism.
Class: Genetic Information Processing > Folding, sorting and degradation

Ubiquitin and ubiquitin-like proteins (Ubls) are signalling messengers that control many cellular functions, such as cell proliferation, apoptosis, and DNA repair. It is suggested that Ub-protein modification evolved from prokaryotic sulfurtransfer systems. Molybdenum cofactor (Moco) and thiamin are sulfur-containing cofactors whose biosynthesis includes a key sulfur transfer step that uses unique sulfur carrier proteins, MoaD and ThiS. Ubiquitin, MoaD, and ThiS are all structurally related proteins whose C-termini are activated through adenylation by homologous E1-like enzymes. s2T biosynthesis may share similar chemistry with Moco and thiamin synthesis. In Saccharomyces cerevisiae, Urm1 and Uba4 function as part of a ubl protein conjugation system, though they have sequence homology to bacterial sulfur-transfer enzymes and the ability to function in sulfur transfer.

Interactions and regulation (reference wiring, genes placed by orthology)
* Key: -> activation, -| inhibition, => induced expression, =| repressed expression, --- binding, -+- dissociation, ..> indirect effect, -/- lost interaction, ... state change.
* iscS -> thiI

Genes
* iscS (MPAN_006680): cysteine desulfurase IscS [K04487; EC 2.8.1.7]
* mnmA (MPAN_007300): tRNA-specific 2-thiouridylase MnmA [K00566; EC 2.8.1.13]
* thiI (MPAN_014550): putative tRNA sulfurtransferase [K03151; EC 2.8.1.4]
